L-kynurenine degradation in Mucilaginibacter pineti

Class: Amino-acid degradation. Proteins placed by automatic annotation (unreviewed entries).

Sub-pathway: L-alanine and anthranilate from L-kynurenine
Step 1 of 1: kynureninase (EC 3.7.1.3). Genes: kynU (SAMN05216464_101155, A0A1G6T4F3)
  3-hydroxy-L-kynurenine + H2O = 3-hydroxyanthranilate + L-alanine + H(+) [RHEA:25143]
  L-kynurenine + H2O = anthranilate + L-alanine + H(+) [RHEA:16813]
